Escherichia coli 127
====================

Carbohydrate-active enzymes of this genome, by CAZy family (locus or protein name [GenBank protein]).
Taxonomy ID: 562
Lineage: cellular organisms; Bacteria; Pseudomonadati; Pseudomonadota; Gammaproteobacteria; Enterobacterales; Enterobacteriaceae; Escherichia
Glycoside Hydrolases (GH) in 54 proteins; GlycosylTransferases (GT) in 39 proteins; Carbohydrate Esterases (CE) in 5 proteins; Carbohydrate-Binding Modules (CBM) in 8 proteins

GH1
  CNQ50_00105 [ATC00673.1]
  CNQ50_05635 [ATC04959.1]
  CNQ50_04810 [ATC01485.1]
  CNQ50_12310 [ATC02767.1]
GH2
  CNQ50_03855 [ATC01318.1]
  CNQ50_19710 (LacZ) [ATC04015.1]
  CNQ50_11775 [ATC02685.1]
GH3
  CNQ50_08785 [ATC02185.1]
  CNQ50_15345 [ATC03281.1]
GH4
  CNQ50_22980 [ATC04581.1]
  CNQ50_11105 [ATC02567.1]
  CNQ50_00345 [ATC00713.1]
GH8
  CNQ50_01220 [ATC00861.1]
GH13
  CNQ50_10035 [ATC02384.1]
  CNQ50_00945 [ATC00814.1]
  CNQ50_13960 [ATC03046.1]
  CNQ50_22295 (TreC) [ATC04459.1]
GH23
  CNQ50_14660 [ATC03166.1]
  CNQ50_26520 [ATC05374.1]
  CNQ50_21640 [ATC05097.1]
  CNQ50_06540 [ATC01788.1]
  CNQ50_04465 [ATC01421.1]
GH23+CBM50+CBM50
  CNQ50_20485 [ATC04144.1]
GH24
  CNQ50_13540 [ATC02970.1]
  CNQ50_06095 [ATC04965.1]
  CNQ50_26615 [ATC05463.1]
  CNQ50_13155 [ATC02909.1]
  CNQ50_12120 [ATC02742.1]
  CNQ50_15105 [ATC03237.1]
GH25
  CNQ50_08935 [ATC02209.1]
GH32
  CNQ50_25555 [ATC05199.1]
GH36
  CNQ50_25545 [ATC05197.1]
GH37
  CNQ50_14640 (TreA) [ATC03162.1]
  CNQ50_01295 (TreF) [ATC00874.1]
GH38
  CNQ50_17715 (fragment) [ATC03680.1]
GH63
  CNQ50_03715 [ATC01295.1]
GH65
  CNQ50_13925 [ATC03039.1]
GH73
  CNQ50_15475 (FlgJ) [ATC03307.1]
GH77
  CNQ50_01845 [ATC00972.1]
GH102
  CNQ50_05115 [ATC01535.1]
GH103
  CNQ50_05710 [ATC01645.1]
GH104
  CNQ50_20175 [ATC04095.1]
GH186
  CNQ50_15635 (MdoG) [ATC05054.1]
  CNQ50_12895 (MdoD) [ATC02867.1]
GHnc
  CNQ50_27525 [ATC05553.1]
  CNQ50_00950 [ATC00815.1]
  CNQ50_25625 [ATC05204.1]
  CNQ50_26330 [ATC05337.1]
  CNQ50_25965 [ATC05274.1]
  CNQ50_15395 [ATC03291.1]
GT2
  CNQ50_00700 [ATC00775.1]
  CNQ50_15795 (PgaC) [ATC03361.1]
  CNQ50_19625 [ATC04000.1]
  CNQ50_00665 [ATC00768.1]
  CNQ50_15630 [ATC03338.1]
  CNQ50_08115 [ATC02066.1]
  CNQ50_01210 (BcsA) [ATC00859.1]
GT4
  CNQ50_00635 [ATC00762.1]
  CNQ50_09180 [ATC02251.1]
  CNQ50_09290 [ATC02270.1]
  CNQ50_09285 [ATC02269.1]
GT4+GT4
  CNQ50_09280 [ATC02268.1]
GT5
  CNQ50_01770 [ATC00959.1]
GT8
  CNQ50_00650 [ATC00765.1]
  CNQ50_00660 [ATC00767.1]
  CNQ50_00645 [ATC00764.1]
GT9
  CNQ50_00630 [ATC00761.1]
  CNQ50_00675 [ATC00770.1]
  CNQ50_00680 [ATC00771.1]
GT19
  CNQ50_20635 [ATC04166.1]
GT20
  CNQ50_10210 [ATC02412.1]
GT26
  CNQ50_09200 [ATC02255.1]
  CNQ50_24725 [ATC04875.1]
GT28
  CNQ50_21125 (MurG) [ATC04259.1]
GT30
  CNQ50_00625 [ATC00760.1]
GT35
  CNQ50_01775 [ATC00960.1]
  CNQ50_01840 [ATC00971.1]
GT51
  CNQ50_06740 [ATC01827.1]
  CNQ50_01965 [ATC00994.1]
  CNQ50_03025 [ATC01178.1]
  CNQ50_20810 (MrcB) [ATC04199.1]
GT56
  CNQ50_24735 [ATC04877.1]
GT83
  CNQ50_08100 [ATC02063.1]
GT119
  CNQ50_18260 [ATC03757.1]
  CNQ50_21130 [ATC04260.1]
GT120
  CNQ50_24730 [ATC04876.1]
GT121
  CNQ50_00670 [ATC00769.1]
GTnc
  CNQ50_09195 [ATC02254.1]
  CNQ50_09190 [ATC02253.1]
CE4+GH153
  CNQ50_15790 (PgaB) [ATC03360.1]
CE8
  CNQ50_17180 [ATC03602.1]
CE9
  CNQ50_03430 (NagA) [ATC01244.1]
  CNQ50_18090 [ATC03731.1]
CE11
  CNQ50_21095 (LpxC) [ATC04253.1]
CBM34+GH13
  CNQ50_19410 [ATC03963.1]
CBM48+GH13
  CNQ50_01755 [ATC00956.1]
  CNQ50_01760 [ATC00957.1]
CBM50
  CNQ50_10410 [ATC02447.1]
  CNQ50_05500 [ATC01608.1]
  CNQ50_04920 [ATC01504.1]
  CNQ50_05885 [ATC01675.1]